A KEGG organism pathway
Organism: Pseudorhodobacter turbinis (Prokaryotes > Bacteria > Alphaproteobacteria > Pseudorhodobacter)
Projected from a reference pathway through KEGG orthologs, so not all of it need apply to this organism.

## Reaction sequence 1
1) Pyruvate => (S)-2-Acetolactate. (S)-2-Acetolactate + CO2 <=> 2 Pyruvate (R00226, EC 2.2.1.6). Catalysed by acetolactate synthase I/II/III large subunit: EOK75_00050, EOK75_15935, EOK75_15980, EOK75_12250, EOK75_00270, EOK75_13865, EOK75_17770; acetolactate synthase I/III small subunit: ilvN (EOK75_13870).
2) (S)-2-Acetolactate <=> 3-Hydroxy-3-methyl-2-oxobutanoic acid (R05071, EC 1.1.1.86). Catalysed by ketol-acid reductoisomerase: ilvC (EOK75_14430).
3) 3-Hydroxy-3-methyl-2-oxobutanoic acid <=> (R)-2,3-Dihydroxy-3-methylbutanoate. (R)-2,3-Dihydroxy-3-methylbutanoate + NADP+ <=> 3-Hydroxy-3-methyl-2-oxobutanoic acid + NADPH + H+ (R04440, EC 1.1.1.86). Catalysed by ketol-acid reductoisomerase: ilvC.
Alternative to steps 2-3: (S)-2-Acetolactate => (R)-2,3-Dihydroxy-3-methylbutanoate. (R)-2,3-Dihydroxy-3-methylbutanoate + NADP+ <=> (S)-2-Acetolactate + NADPH + H+ (R04439, EC 1.1.1.86). Catalysed by ketol-acid reductoisomerase: ilvC.
4) (R)-2,3-Dihydroxy-3-methylbutanoate => 3-Methyl-2-oxobutanoic acid. (R)-2,3-Dihydroxy-3-methylbutanoate <=> 3-Methyl-2-oxobutanoic acid + H2O (R04441, EC 4.2.1.9). Catalysed by dihydroxy-acid dehydratase: ilvD (EOK75_10995).
5) 3-Methyl-2-oxobutanoic acid => L-Valine. L-Valine + 2-Oxoglutarate <=> 3-Methyl-2-oxobutanoic acid + L-Glutamate (R01214, EC 2.6.1.42). Catalysed by branched-chain amino acid aminotransferase: EOK75_07565, EOK75_07675.
6) New starting compound: 2-Oxobutanoate => (S)-2-Aceto-2-hydroxybutanoate. Pyruvate + 2-Oxobutanoate <=> (S)-2-Aceto-2-hydroxybutanoate + CO2 (R08648, EC 2.2.1.6). Catalysed by acetolactate synthase I/II/III large subunit: EOK75_00050, EOK75_15935, EOK75_15980, EOK75_12250, EOK75_00270, EOK75_13865, EOK75_17770; acetolactate synthase I/III small subunit: ilvN.
7) (S)-2-Aceto-2-hydroxybutanoate <=> (R)-3-Hydroxy-3-methyl-2-oxopentanoate (R05069, EC 1.1.1.86). Catalysed by ketol-acid reductoisomerase: ilvC.
8) (R)-3-Hydroxy-3-methyl-2-oxopentanoate <=> (R)-2,3-Dihydroxy-3-methylpentanoate. (R)-2,3-Dihydroxy-3-methylpentanoate + NADP+ <=> (R)-3-Hydroxy-3-methyl-2-oxopentanoate + NADPH + H+ (R05068, EC 1.1.1.86). Catalysed by ketol-acid reductoisomerase: ilvC.
9) (R)-2,3-Dihydroxy-3-methylpentanoate => (S)-3-Methyl-2-oxopentanoic acid. (R)-2,3-Dihydroxy-3-methylpentanoate <=> (S)-3-Methyl-2-oxopentanoic acid + H2O (R05070, EC 4.2.1.9). Catalysed by dihydroxy-acid dehydratase: ilvD.
10) (S)-3-Methyl-2-oxopentanoic acid => L-Isoleucine. L-Isoleucine + 2-Oxoglutarate <=> (S)-3-Methyl-2-oxopentanoic acid + L-Glutamate (R02199, EC 2.6.1.42). Catalysed by branched-chain amino acid aminotransferase: EOK75_07565, EOK75_07675.

## Reaction sequence 2
1) 3-Methyl-2-oxobutanoic acid + Acetyl-CoA => alpha-Isopropylmalate. alpha-Isopropylmalate + CoA <=> Acetyl-CoA + 3-Methyl-2-oxobutanoic acid + H2O (R01213, EC 2.3.3.13). Catalysed by 2-isopropylmalate synthase: EOK75_04775, EOK75_02670.
2) alpha-Isopropylmalate <=> (2R,3S)-3-Isopropylmalate. alpha-Isopropylmalate <=> 2-Isopropylmaleate + H2O (R03968, EC 4.2.1.33). Catalysed by 3-isopropylmalate/(R)-2-methylmalate dehydratase large subunit: leuC (EOK75_09595); 3-isopropylmalate/(R)-2-methylmalate dehydratase small subunit: leuD (EOK75_09600). Then: (2R,3S)-3-Isopropylmalate <=> 2-Isopropylmaleate + H2O (R04001, EC 4.2.1.33). Catalysed by 3-isopropylmalate/(R)-2-methylmalate dehydratase large subunit: leuC; 3-isopropylmalate/(R)-2-methylmalate dehydratase small subunit: leuD.
3) (2R,3S)-3-Isopropylmalate => 4-Methyl-2-oxopentanoate. (2R,3S)-3-Isopropylmalate + NAD+ <=> (2S)-2-Isopropyl-3-oxosuccinate + NADH + H+ (R04426, EC 1.1.1.85). Catalysed by 3-isopropylmalate dehydrogenase: leuB (EOK75_00375), leuB (EOK75_09610). Then: 4-Methyl-2-oxopentanoate + CO2 <=> (2S)-2-Isopropyl-3-oxosuccinate (R01652). Non-enzymatic.

## Reaction sequence 3 (genes listed for only part of it)
1) Pyruvate => (R)-2-Methylmalate. Reaction R07399. No gene is listed for this step.
2) (R)-2-Methylmalate => 2-Methylmaleate. (R)-2-Methylmalate <=> 2-Methylmaleate + H2O (R03896, EC 4.2.1.35). Catalysed by 3-isopropylmalate/(R)-2-methylmalate dehydratase large subunit: leuC; 3-isopropylmalate/(R)-2-methylmalate dehydratase small subunit: leuD.
3) 2-Methylmaleate => D-erythro-3-Methylmalate. 2-Methylmaleate + H2O <=> D-erythro-3-Methylmalate (R03898, EC 4.2.1.35). Catalysed by 3-isopropylmalate/(R)-2-methylmalate dehydratase large subunit: leuC; 3-isopropylmalate/(R)-2-methylmalate dehydratase small subunit: leuD.
4) D-erythro-3-Methylmalate => 2-Oxobutanoate. 2-Oxobutanoate + CO2 + NADH + H+ <=> D-erythro-3-Methylmalate + NAD+ (R00994, EC 1.1.1.85). Catalysed by 3-isopropylmalate dehydrogenase: leuB.

## Further reactions
L-Threonine => 2-Oxobutanoate. L-Threonine <=> 2-Oxobutanoate + Ammonia (R00996, EC 4.3.1.19). Catalysed by threonine dehydratase: ilvA (EOK75_08665), EOK75_17030.
L-Leucine <=> 4-Methyl-2-oxopentanoate. L-Leucine + 2-Oxoglutarate <=> 4-Methyl-2-oxopentanoate + L-Glutamate (R01090, EC 2.6.1.42). Catalysed by branched-chain amino acid aminotransferase: EOK75_07565, EOK75_07675.

This pathway is Valine, leucine and isoleucine biosynthesis - Pseudorhodobacter turbinis.
KEGG pathway pseb00290
Class: Metabolism > Amino acid metabolism

## Modules complete in this genome
Valine/isoleucine biosynthesis, pyruvate => valine / 2-oxobutanoate => isoleucine (M00019)
Isoleucine biosynthesis, threonine => 2-oxobutanoate => isoleucine (M00570)
Leucine biosynthesis, 2-oxoisovalerate => 2-oxoisocaproate (M00432)
